Glutathione metabolism in unclassified Ruminococcaceae (metagenomic species pangenome msp_1013)
Subsystem of Gut microbiome atlas model msp_1013, a genome-scale metabolic model of unclassified Ruminococcaceae (metagenomic species pangenome msp_1013). It holds 4 reactions.
The model file names no subsystems; reactions are grouped by the subsystem or pathway that their identifiers have in BiGG, VMH, KEGG or MetaCyc, so a group may be only a fragment of its pathway.

- NADP + Isocitrate → NADPH + CO2 + 2-Oxoglutarate in the cytosol. Isocitrate:NADP+ oxidoreductase (decarboxylating) (EC 1.1.1.42), no gene assigned.
- H2O + GSH ⇌ L-Glutamate + Cys-Gly in the cytosol. glutathione hydralase (periplasmic) (EC 2.3.2.2, 3.4.11.4), no gene assigned.
- H2O + Cys-Gly ⇌ Glycine + L-Cysteine in the cytosol. membrane alanyl aminopeptidase (EC 3.4.11.2, 3.4.11.1, 3.4.11.23, 3.4.13.3), no gene assigned.
- S-Adenosylmethioninamine + Cadaverine → H+ + 5-Methylthioadenosine + Aminopropylcadaverine in the cytosol. S-adenosylmethioninamine:cadaverine 3-aminopropyltransferase (EC 2.5.1.16), no gene assigned.